LOC_Os01g66270 targets (part 2 of 9)
Oryza sativa Japonica Group, PlantRegMap

Genes with the motif in their promoter, continued:
LOC_Os01g70640, LOC_Os01g70650, LOC_Os01g70690, LOC_Os01g70720, LOC_Os01g70800, LOC_Os01g70820, LOC_Os01g70830, LOC_Os01g70880, LOC_Os01g70890, LOC_Os01g70920, LOC_Os01g71020, LOC_Os01g71050, LOC_Os01g71100, LOC_Os01g71170, LOC_Os01g71190, LOC_Os01g71250, LOC_Os01g71320, LOC_Os01g71360, LOC_Os01g71370, LOC_Os01g71460, LOC_Os01g71510, LOC_Os01g71540, LOC_Os01g71590, LOC_Os01g71620, LOC_Os01g71624,
LOC_Os01g71650, LOC_Os01g71660, LOC_Os01g71840, LOC_Os01g71870, LOC_Os01g71880, LOC_Os01g71980, LOC_Os01g72049, LOC_Os01g72090, LOC_Os01g72200, LOC_Os01g72205, LOC_Os01g72210, LOC_Os01g72220, LOC_Os01g72270, LOC_Os01g72350, LOC_Os01g72380, LOC_Os01g72410, LOC_Os01g72500, LOC_Os01g72590, LOC_Os01g72660, LOC_Os01g72690, LOC_Os01g72700, LOC_Os01g72710, LOC_Os01g72720, LOC_Os01g72780, LOC_Os01g72820,
LOC_Os01g72850, LOC_Os01g72870, LOC_Os01g72880, LOC_Os01g72920, LOC_Os01g72930, LOC_Os01g72940, LOC_Os01g72980, LOC_Os01g73000, LOC_Os01g73070, LOC_Os01g73080, LOC_Os01g73100, LOC_Os01g73110, LOC_Os01g73120, LOC_Os01g73150, LOC_Os01g73160, LOC_Os01g73180, LOC_Os01g73210, LOC_Os01g73230, LOC_Os01g73234, LOC_Os01g73260, LOC_Os01g73280, LOC_Os01g73310, LOC_Os01g73380, LOC_Os01g73440, LOC_Os01g73450,
LOC_Os01g73460, LOC_Os01g73480, LOC_Os01g73540, LOC_Os01g73550, LOC_Os01g73650, LOC_Os01g73670, LOC_Os01g73710, LOC_Os01g73750, LOC_Os01g73760, LOC_Os01g73790, LOC_Os01g73800, LOC_Os01g73810, LOC_Os01g73840, LOC_Os01g73850, LOC_Os01g73950, LOC_Os01g74130, LOC_Os01g74146, LOC_Os01g74170, LOC_Os01g74180, LOC_Os01g74230, LOC_Os01g74260, LOC_Os01g74280, LOC_Os01g74310, LOC_Os01g74330, LOC_Os01g74340,
LOC_Os01g74350, LOC_Os01g74360, LOC_Os01g74500, LOC_Os01g74550, LOC_Os01g74600, LOC_Os01g74610, LOC_Os01g74680, LOC_Os02g01020, LOC_Os02g01080, LOC_Os02g01110, LOC_Os02g01130, LOC_Os02g01160, LOC_Os02g01230, LOC_Os02g01250, LOC_Os02g01275, LOC_Os02g01280, LOC_Os02g01310, LOC_Os02g01332, LOC_Os02g01355, LOC_Os02g01365, LOC_Os02g01380, LOC_Os02g01390, LOC_Os02g01480, LOC_Os02g01560, LOC_Os02g01610,
LOC_Os02g01710, LOC_Os02g01720, LOC_Os02g01740, LOC_Os02g01760, LOC_Os02g01810, LOC_Os02g01850, LOC_Os02g01900, LOC_Os02g01910, LOC_Os02g01920, LOC_Os02g01930, LOC_Os02g01970, LOC_Os02g01990, LOC_Os02g02020, LOC_Os02g02030, LOC_Os02g02050, LOC_Os02g02070, LOC_Os02g02100, LOC_Os02g02110, LOC_Os02g02130, LOC_Os02g02180, LOC_Os02g02240, LOC_Os02g02275, LOC_Os02g02290, LOC_Os02g02330, LOC_Os02g02350,
LOC_Os02g02360, LOC_Os02g02380, LOC_Os02g02390, LOC_Os02g02424, LOC_Os02g02510, LOC_Os02g02520, LOC_Os02g02570, LOC_Os02g02620, LOC_Os02g02640, LOC_Os02g02690, LOC_Os02g02730, LOC_Os02g02740, LOC_Os02g02750, LOC_Os02g02770, LOC_Os02g02810, LOC_Os02g02850, LOC_Os02g02860, LOC_Os02g02900, LOC_Os02g02910, LOC_Os02g02950, LOC_Os02g02970, LOC_Os02g02990, LOC_Os02g03000, LOC_Os02g03030, LOC_Os02g03040,
LOC_Os02g03050, LOC_Os02g03090, LOC_Os02g03110, LOC_Os02g03140, LOC_Os02g03150, LOC_Os02g03170, LOC_Os02g03180, LOC_Os02g03230, LOC_Os02g03250, LOC_Os02g03260, LOC_Os02g03310, LOC_Os02g03330, LOC_Os02g03340, LOC_Os02g03370, LOC_Os02g03420, LOC_Os02g03460, LOC_Os02g03520, LOC_Os02g03530, LOC_Os02g03540, LOC_Os02g03560, LOC_Os02g03575, LOC_Os02g03580, LOC_Os02g03590, LOC_Os02g03600, LOC_Os02g03620,
LOC_Os02g03690, LOC_Os02g03700, LOC_Os02g03720, LOC_Os02g03740, LOC_Os02g03810, LOC_Os02g03820, LOC_Os02g03870, LOC_Os02g03880, LOC_Os02g03890, LOC_Os02g03930, LOC_Os02g03990, LOC_Os02g04010, LOC_Os02g04120, LOC_Os02g04180, LOC_Os02g04230, LOC_Os02g04240, LOC_Os02g04260, LOC_Os02g04270, LOC_Os02g04290, LOC_Os02g04360, LOC_Os02g04400, LOC_Os02g04410, LOC_Os02g04420, LOC_Os02g04430, LOC_Os02g04460,
LOC_Os02g04490, LOC_Os02g04510, LOC_Os02g04520, LOC_Os02g04540, LOC_Os02g04550, LOC_Os02g04560, LOC_Os02g04600, LOC_Os02g04700, LOC_Os02g04710, LOC_Os02g04720, LOC_Os02g04725, LOC_Os02g04730, LOC_Os02g04740, LOC_Os02g04750, LOC_Os02g04800, LOC_Os02g04810, LOC_Os02g04850, LOC_Os02g04900, LOC_Os02g04915, LOC_Os02g04924, LOC_Os02g04945, LOC_Os02g04970, LOC_Os02g05020, LOC_Os02g05030, LOC_Os02g05050,
LOC_Os02g05070, LOC_Os02g05090, LOC_Os02g05120, LOC_Os02g05130, LOC_Os02g05140, LOC_Os02g05150, LOC_Os02g05170, LOC_Os02g05199, LOC_Os02g05244, LOC_Os02g05320, LOC_Os02g05340, LOC_Os02g05360, LOC_Os02g05365, LOC_Os02g05390, LOC_Os02g05420, LOC_Os02g05430, LOC_Os02g05440, LOC_Os02g05480, LOC_Os02g05520, LOC_Os02g05530, LOC_Os02g05580, LOC_Os02g05600, LOC_Os02g05610, LOC_Os02g05620, LOC_Os02g05720,
LOC_Os02g05730, LOC_Os02g05760, LOC_Os02g05770, LOC_Os02g05780, LOC_Os02g05790, LOC_Os02g05800, LOC_Os02g05810, LOC_Os02g05880, LOC_Os02g06040, LOC_Os02g06060, LOC_Os02g06130, LOC_Os02g06250, LOC_Os02g06270, LOC_Os02g06300, LOC_Os02g06320, LOC_Os02g06330, LOC_Os02g06340, LOC_Os02g06370, LOC_Os02g06440, LOC_Os02g06460, LOC_Os02g06540, LOC_Os02g06560, LOC_Os02g06570, LOC_Os02g06580, LOC_Os02g06584,
LOC_Os02g06754, LOC_Os02g06770, LOC_Os02g06810, LOC_Os02g06830, LOC_Os02g06850, LOC_Os02g06860, LOC_Os02g06880, LOC_Os02g06930, LOC_Os02g06970, LOC_Os02g06980, LOC_Os02g06990, LOC_Os02g07000, LOC_Os02g07040, LOC_Os02g07060, LOC_Os02g07070, LOC_Os02g07090, LOC_Os02g07110, LOC_Os02g07120, LOC_Os02g07160, LOC_Os02g07220, LOC_Os02g07240, LOC_Os02g07250, LOC_Os02g07310, LOC_Os02g07330, LOC_Os02g07350,
LOC_Os02g07370, LOC_Os02g07380, LOC_Os02g07420, LOC_Os02g07450, LOC_Os02g07460, LOC_Os02g07490, LOC_Os02g07530, LOC_Os02g07560, LOC_Os02g07570, LOC_Os02g07670, LOC_Os02g07680, LOC_Os02g07690, LOC_Os02g07709, LOC_Os02g07740, LOC_Os02g07770, LOC_Os02g07800, LOC_Os02g07810, LOC_Os02g07890, LOC_Os02g07920, LOC_Os02g07930, LOC_Os02g07940, LOC_Os02g07970, LOC_Os02g08000, LOC_Os02g08018, LOC_Os02g08030,
LOC_Os02g08050, LOC_Os02g08060, LOC_Os02g08070, LOC_Os02g08080, LOC_Os02g08100, LOC_Os02g08120, LOC_Os02g08160, LOC_Os02g08170, LOC_Os02g08180, LOC_Os02g08190, LOC_Os02g08200, LOC_Os02g08300, LOC_Os02g08310, LOC_Os02g08330, LOC_Os02g08340, LOC_Os02g08350, LOC_Os02g08370, LOC_Os02g08380, LOC_Os02g08470, LOC_Os02g08490, LOC_Os02g08520, LOC_Os02g08544, LOC_Os02g09080, LOC_Os02g09090, LOC_Os02g09100,
LOC_Os02g09150, LOC_Os02g09210, LOC_Os02g09230, LOC_Os02g09280, LOC_Os02g09290, LOC_Os02g09310, LOC_Os02g09320, LOC_Os02g09359, LOC_Os02g09440, LOC_Os02g09460, LOC_Os02g09470, LOC_Os02g09480, LOC_Os02g09500, LOC_Os02g09510, LOC_Os02g09520, LOC_Os02g09530, LOC_Os02g09550, LOC_Os02g09580, LOC_Os02g09650, LOC_Os02g09670, LOC_Os02g09690, LOC_Os02g09780, LOC_Os02g09810, LOC_Os02g09820, LOC_Os02g09860,
LOC_Os02g09880, LOC_Os02g09890, LOC_Os02g09900, LOC_Os02g09940, LOC_Os02g10000, LOC_Os02g10020, LOC_Os02g10050, LOC_Os02g10060, LOC_Os02g10110, LOC_Os02g10220, LOC_Os02g10260, LOC_Os02g10280, LOC_Os02g10300, LOC_Os02g10370, LOC_Os02g10380, LOC_Os02g10400, LOC_Os02g10450, LOC_Os02g10490, LOC_Os02g10520, LOC_Os02g10540, LOC_Os02g10550, LOC_Os02g10614, LOC_Os02g10670, LOC_Os02g10710, LOC_Os02g10750,
LOC_Os02g10794, LOC_Os02g10900, LOC_Os02g10930, LOC_Os02g10940, LOC_Os02g10950, LOC_Os02g10970, LOC_Os02g11020, LOC_Os02g11030, LOC_Os02g11080, LOC_Os02g11700, LOC_Os02g11740, LOC_Os02g11750, LOC_Os02g11760, LOC_Os02g11850, LOC_Os02g11920, LOC_Os02g11940, LOC_Os02g11950, LOC_Os02g12100, LOC_Os02g12120, LOC_Os02g12130, LOC_Os02g12220, LOC_Os02g12290, LOC_Os02g12320, LOC_Os02g12330, LOC_Os02g12370,
LOC_Os02g12410, LOC_Os02g12420, LOC_Os02g12460, LOC_Os02g12490, LOC_Os02g12560, LOC_Os02g12570, LOC_Os02g12580, LOC_Os02g12600, LOC_Os02g12620, LOC_Os02g12650, LOC_Os02g12654, LOC_Os02g12670, LOC_Os02g12720, LOC_Os02g12794, LOC_Os02g12850, LOC_Os02g12939, LOC_Os02g12950, LOC_Os02g12980, LOC_Os02g13020, LOC_Os02g13080, LOC_Os02g13090, LOC_Os02g13130, LOC_Os02g13180, LOC_Os02g13190, LOC_Os02g13270,
LOC_Os02g13320, LOC_Os02g13330, LOC_Os02g13360, LOC_Os02g13440, LOC_Os02g13530, LOC_Os02g13580, LOC_Os02g13600, LOC_Os02g13620, LOC_Os02g13650, LOC_Os02g13670, LOC_Os02g13720, LOC_Os02g13740, LOC_Os02g13760, LOC_Os02g13770, LOC_Os02g13790, LOC_Os02g13810, LOC_Os02g13860, LOC_Os02g13900, LOC_Os02g13910, LOC_Os02g13940, LOC_Os02g13970, LOC_Os02g13980, LOC_Os02g14080, LOC_Os02g14120, LOC_Os02g14150,
LOC_Os02g14170, LOC_Os02g14220, LOC_Os02g14230, LOC_Os02g14250, LOC_Os02g14380, LOC_Os02g14410, LOC_Os02g14460, LOC_Os02g14570, LOC_Os02g14580, LOC_Os02g14610, LOC_Os02g14620, LOC_Os02g14630, LOC_Os02g14680, LOC_Os02g14710, LOC_Os02g14730, LOC_Os02g14790, LOC_Os02g14830, LOC_Os02g14860, LOC_Os02g14870, LOC_Os02g14880, LOC_Os02g14890, LOC_Os02g14929, LOC_Os02g15030, LOC_Os02g15040, LOC_Os02g15050,
LOC_Os02g15060, LOC_Os02g15130, LOC_Os02g15220, LOC_Os02g15240, LOC_Os02g15250, LOC_Os02g15270, LOC_Os02g15280, LOC_Os02g15310, LOC_Os02g15360, LOC_Os02g15370, LOC_Os02g15480, LOC_Os02g15550, LOC_Os02g15570, LOC_Os02g15594, LOC_Os02g15610, LOC_Os02g15630, LOC_Os02g15640, LOC_Os02g15700, LOC_Os02g15750, LOC_Os02g15760, LOC_Os02g15800, LOC_Os02g15830, LOC_Os02g15860, LOC_Os02g15870, LOC_Os02g15885,
LOC_Os02g15920, LOC_Os02g16030, LOC_Os02g16080, LOC_Os02g16160, LOC_Os02g16300, LOC_Os02g16420, LOC_Os02g16460, LOC_Os02g16470, LOC_Os02g16480, LOC_Os02g16500, LOC_Os02g16510, LOC_Os02g16529, LOC_Os02g16544, LOC_Os02g16550, LOC_Os02g16560, LOC_Os02g16590, LOC_Os02g16600, LOC_Os02g16610, LOC_Os02g16630, LOC_Os02g16640, LOC_Os02g16650, LOC_Os02g16680, LOC_Os02g16760, LOC_Os02g16790, LOC_Os02g16990,
LOC_Os02g17030, LOC_Os02g17050, LOC_Os02g17200, LOC_Os02g17210, LOC_Os02g17220, LOC_Os02g17250, LOC_Os02g17340, LOC_Os02g17380, LOC_Os02g17400, LOC_Os02g17450, LOC_Os02g17460, LOC_Os02g17480, LOC_Os02g17520, LOC_Os02g17590, LOC_Os02g17610, LOC_Os02g17650, LOC_Os02g17660, LOC_Os02g17700, LOC_Os02g17840, LOC_Os02g17850, LOC_Os02g17870, LOC_Os02g17880, LOC_Os02g17900, LOC_Os02g17990, LOC_Os02g18120,
LOC_Os02g18160, LOC_Os02g18190, LOC_Os02g18270, LOC_Os02g18300, LOC_Os02g18310, LOC_Os02g18370, LOC_Os02g18380, LOC_Os02g18390, LOC_Os02g18450, LOC_Os02g18460, LOC_Os02g18470, LOC_Os02g18490, LOC_Os02g18580, LOC_Os02g18612, LOC_Os02g18614, LOC_Os02g18620, LOC_Os02g18700, LOC_Os02g18710, LOC_Os02g18720, LOC_Os02g18780, LOC_Os02g18800, LOC_Os02g18820, LOC_Os02g18830, LOC_Os02g18850, LOC_Os02g18920,
LOC_Os02g18954, LOC_Os02g19000, LOC_Os02g19020, LOC_Os02g19030, LOC_Os02g19050, LOC_Os02g19070, LOC_Os02g19080, LOC_Os02g19110, LOC_Os02g19150, LOC_Os02g19170, LOC_Os02g19180, LOC_Os02g19220, LOC_Os02g19280, LOC_Os02g19300, LOC_Os02g19330, LOC_Os02g19340, LOC_Os02g19390, LOC_Os02g19410, LOC_Os02g19430, LOC_Os02g19440, LOC_Os02g19520, LOC_Os02g19540, LOC_Os02g19580, LOC_Os02g19629, LOC_Os02g19720,
LOC_Os02g19730, LOC_Os02g19740, LOC_Os02g19840, LOC_Os02g19850, LOC_Os02g19860, LOC_Os02g19900, LOC_Os02g19950, LOC_Os02g19960, LOC_Os02g19970, LOC_Os02g20060, LOC_Os02g20110, LOC_Os02g20140, LOC_Os02g20150, LOC_Os02g20160, LOC_Os02g20220, LOC_Os02g20370, LOC_Os02g20420, LOC_Os02g20490, LOC_Os02g20500, LOC_Os02g20640, LOC_Os02g20729, LOC_Os02g20830, LOC_Os02g20844, LOC_Os02g20870, LOC_Os02g20880,
LOC_Os02g20934, LOC_Os02g20940, LOC_Os02g20970, LOC_Os02g20980, LOC_Os02g21009, LOC_Os02g21050, LOC_Os02g21160, LOC_Os02g21220, LOC_Os02g21280, LOC_Os02g21330, LOC_Os02g21350, LOC_Os02g21460, LOC_Os02g21480, LOC_Os02g21490, LOC_Os02g21500, LOC_Os02g21540, LOC_Os02g21580, LOC_Os02g21640, LOC_Os02g21670, LOC_Os02g21680, LOC_Os02g21685, LOC_Os02g21770, LOC_Os02g21850, LOC_Os02g21925, LOC_Os02g21990,
LOC_Os02g22000, LOC_Os02g22020, LOC_Os02g22070, LOC_Os02g22084, LOC_Os02g22110, LOC_Os02g22260, LOC_Os02g22374, LOC_Os02g22440, LOC_Os02g22500, LOC_Os02g22540, LOC_Os02g22560, LOC_Os02g22600, LOC_Os02g22610, LOC_Os02g22710, LOC_Os02g22780, LOC_Os02g22800, LOC_Os02g23850, LOC_Os02g23920, LOC_Os02g24000, LOC_Os02g24100, LOC_Os02g24134, LOC_Os02g24150, LOC_Os02g24205, LOC_Os02g24390, LOC_Os02g24470,
LOC_Os02g24480, LOC_Os02g24642, LOC_Os02g24720, LOC_Os02g24750, LOC_Os02g24810, LOC_Os02g24920, LOC_Os02g25020, LOC_Os02g25060, LOC_Os02g25150, LOC_Os02g25490, LOC_Os02g25560, LOC_Os02g25600, LOC_Os02g25610, LOC_Os02g25760, LOC_Os02g25780, LOC_Os02g25830, LOC_Os02g25890, LOC_Os02g25910, LOC_Os02g25920, LOC_Os02g25930, LOC_Os02g25950, LOC_Os02g26080, LOC_Os02g26140, LOC_Os02g26160, LOC_Os02g26220,
LOC_Os02g26260, LOC_Os02g26294, LOC_Os02g26330, LOC_Os02g26404, LOC_Os02g26520, LOC_Os02g26580, LOC_Os02g26680, LOC_Os02g26710, LOC_Os02g26720, LOC_Os02g26790, LOC_Os02g26820, LOC_Os02g26840, LOC_Os02g26850, LOC_Os02g26910, LOC_Os02g26960, LOC_Os02g27010, LOC_Os02g27080, LOC_Os02g27100, LOC_Os02g27140, LOC_Os02g27160, LOC_Os02g27180, LOC_Os02g27190, LOC_Os02g27200, LOC_Os02g27290, LOC_Os02g27300,
LOC_Os02g27310, LOC_Os02g27340, LOC_Os02g27370, LOC_Os02g27380, LOC_Os02g27560, LOC_Os02g27570, LOC_Os02g27580, LOC_Os02g27600, LOC_Os02g27610, LOC_Os02g27710, LOC_Os02g27720, LOC_Os02g27730, LOC_Os02g27740, LOC_Os02g27760, LOC_Os02g27769, LOC_Os02g27790, LOC_Os02g27830, LOC_Os02g27870, LOC_Os02g27880, LOC_Os02g27900, LOC_Os02g27910, LOC_Os02g27920, LOC_Os02g27960, LOC_Os02g28030, LOC_Os02g28040,
LOC_Os02g28100, LOC_Os02g28240, LOC_Os02g28250, LOC_Os02g28330, LOC_Os02g28340, LOC_Os02g28460, LOC_Os02g28465, LOC_Os02g28500, LOC_Os02g28590, LOC_Os02g28600, LOC_Os02g28640, LOC_Os02g28680, LOC_Os02g28690, LOC_Os02g28700, LOC_Os02g28720, LOC_Os02g28730, LOC_Os02g28750, LOC_Os02g28760, LOC_Os02g28810, LOC_Os02g28820, LOC_Os02g28850, LOC_Os02g28860, LOC_Os02g28920, LOC_Os02g28930, LOC_Os02g28970,
LOC_Os02g28980, LOC_Os02g29060, LOC_Os02g29090, LOC_Os02g29110, LOC_Os02g29150, LOC_Os02g29180, LOC_Os02g29220, LOC_Os02g29300, LOC_Os02g29390, LOC_Os02g29400, LOC_Os02g29430, LOC_Os02g29440, LOC_Os02g29450, LOC_Os02g29480, LOC_Os02g29490, LOC_Os02g29500, LOC_Os02g29520, LOC_Os02g29530, LOC_Os02g29550, LOC_Os02g29570, LOC_Os02g29600, LOC_Os02g29700, LOC_Os02g29720, LOC_Os02g29880, LOC_Os02g29890,
LOC_Os02g29970, LOC_Os02g29980, LOC_Os02g29990, LOC_Os02g30050, LOC_Os02g30070, LOC_Os02g30100, LOC_Os02g30114, LOC_Os02g30290, LOC_Os02g30330, LOC_Os02g30370, LOC_Os02g30430, LOC_Os02g30440, LOC_Os02g30450, LOC_Os02g30460, LOC_Os02g30480, LOC_Os02g30490, LOC_Os02g30550, LOC_Os02g30570, LOC_Os02g30590, LOC_Os02g30600, LOC_Os02g30624, LOC_Os02g30630, LOC_Os02g30750, LOC_Os02g30780, LOC_Os02g30800,
LOC_Os02g30830, LOC_Os02g30840, LOC_Os02g30890, LOC_Os02g30920, LOC_Os02g30960, LOC_Os02g31020, LOC_Os02g31090, LOC_Os02g31100, LOC_Os02g31110, LOC_Os02g31150, LOC_Os02g31160, LOC_Os02g31200, LOC_Os02g31270, LOC_Os02g31290, LOC_Os02g31330, LOC_Os02g31830, LOC_Os02g31910, LOC_Os02g31922, LOC_Os02g31960, LOC_Os02g31970, LOC_Os02g31980, LOC_Os02g31990, LOC_Os02g32030, LOC_Os02g32070, LOC_Os02g32130,
LOC_Os02g32170, LOC_Os02g32180, LOC_Os02g32210, LOC_Os02g32220, LOC_Os02g32250, LOC_Os02g32270, LOC_Os02g32280, LOC_Os02g32300, LOC_Os02g32310, LOC_Os02g32390, LOC_Os02g32410, LOC_Os02g32420, LOC_Os02g32430, LOC_Os02g32460, LOC_Os02g32465, LOC_Os02g32540, LOC_Os02g32570, LOC_Os02g32630, LOC_Os02g32730, LOC_Os02g32760, LOC_Os02g32770, LOC_Os02g32780, LOC_Os02g32814, LOC_Os02g32870, LOC_Os02g32900,
LOC_Os02g32920, LOC_Os02g32930, LOC_Os02g32940, LOC_Os02g32960, LOC_Os02g33010, LOC_Os02g33050, LOC_Os02g33060, LOC_Os02g33090, LOC_Os02g33140, LOC_Os02g33160, LOC_Os02g33170, LOC_Os02g33390, LOC_Os02g33440, LOC_Os02g33460, LOC_Os02g33490, LOC_Os02g33510, LOC_Os02g33540, LOC_Os02g33570, LOC_Os02g33610, LOC_Os02g33660, LOC_Os02g33700, LOC_Os02g33720, LOC_Os02g33750, LOC_Os02g33790, LOC_Os02g33830,
LOC_Os02g33850, LOC_Os02g33860, LOC_Os02g33890, LOC_Os02g33900, LOC_Os02g33920, LOC_Os02g33980, LOC_Os02g33990, LOC_Os02g34030, LOC_Os02g34170, LOC_Os02g34210, LOC_Os02g34220, LOC_Os02g34240, LOC_Os02g34260, LOC_Os02g34290, LOC_Os02g34310, LOC_Os02g34330, LOC_Os02g34350, LOC_Os02g34490, LOC_Os02g34540, LOC_Os02g34560, LOC_Os02g34570, LOC_Os02g34590, LOC_Os02g34640, LOC_Os02g34670, LOC_Os02g34700,
LOC_Os02g34740, LOC_Os02g34790, LOC_Os02g34820, LOC_Os02g34870, LOC_Os02g34940, LOC_Os02g34950, LOC_Os02g34960, LOC_Os02g35000, LOC_Os02g35039, LOC_Os02g35060, LOC_Os02g35080, LOC_Os02g35100, LOC_Os02g35110, LOC_Os02g35160, LOC_Os02g35170, LOC_Os02g35220, LOC_Os02g35240, LOC_Os02g35250, LOC_Os02g35260, LOC_Os02g35300, LOC_Os02g35315, LOC_Os02g35320, LOC_Os02g35450, LOC_Os02g35480, LOC_Os02g35500,
LOC_Os02g35520, LOC_Os02g35530, LOC_Os02g35590, LOC_Os02g35600, LOC_Os02g35610, LOC_Os02g35640, LOC_Os02g35650, LOC_Os02g35690, LOC_Os02g35710, LOC_Os02g35720, LOC_Os02g35730, LOC_Os02g35750, LOC_Os02g35780, LOC_Os02g35800, LOC_Os02g35840, LOC_Os02g35880, LOC_Os02g35910, LOC_Os02g35950, LOC_Os02g36000, LOC_Os02g36060, LOC_Os02g36080, LOC_Os02g36130, LOC_Os02g36200, LOC_Os02g36250, LOC_Os02g36280,
LOC_Os02g36290, LOC_Os02g36300, LOC_Os02g36320, LOC_Os02g36340, LOC_Os02g36360, LOC_Os02g36430, LOC_Os02g36440, LOC_Os02g36460, LOC_Os02g36510, LOC_Os02g36540, LOC_Os02g36560, LOC_Os02g36570, LOC_Os02g36580, LOC_Os02g36640, LOC_Os02g36700, LOC_Os02g36749, LOC_Os02g36780, LOC_Os02g36800, LOC_Os02g36860, LOC_Os02g36910, LOC_Os02g36940, LOC_Os02g36990, LOC_Os02g37030, LOC_Os02g37109, LOC_Os02g37150,
LOC_Os02g37210, LOC_Os02g37220, LOC_Os02g37290, LOC_Os02g37350, LOC_Os02g37440, LOC_Os02g37470, LOC_Os02g37510, LOC_Os02g37560, LOC_Os02g37610, LOC_Os02g37730, LOC_Os02g37760, LOC_Os02g37856, LOC_Os02g37862, LOC_Os02g37870, LOC_Os02g37880, LOC_Os02g37890, LOC_Os02g37900, LOC_Os02g37920, LOC_Os02g37950, LOC_Os02g38010, LOC_Os02g38050, LOC_Os02g38060, LOC_Os02g38110, LOC_Os02g38140, LOC_Os02g38180,
LOC_Os02g38220, LOC_Os02g38240, LOC_Os02g38280, LOC_Os02g38340, LOC_Os02g38420, LOC_Os02g38430, LOC_Os02g38460, LOC_Os02g38470, LOC_Os02g38480, LOC_Os02g38520, LOC_Os02g38610, LOC_Os02g38650, LOC_Os02g38690, LOC_Os02g38730, LOC_Os02g38790, LOC_Os02g38804, LOC_Os02g38830, LOC_Os02g38850, LOC_Os02g38890, LOC_Os02g38910, LOC_Os02g38950, LOC_Os02g38990, LOC_Os02g39040, LOC_Os02g39100, LOC_Os02g39140,
LOC_Os02g39155, LOC_Os02g39170, LOC_Os02g39180, LOC_Os02g39210, LOC_Os02g39220, LOC_Os02g39290, LOC_Os02g39300, LOC_Os02g39320, LOC_Os02g39330, LOC_Os02g39350, LOC_Os02g39370, LOC_Os02g39380, LOC_Os02g39410, LOC_Os02g39460, LOC_Os02g39470, LOC_Os02g39490, LOC_Os02g39530, LOC_Os02g39600, LOC_Os02g39620, LOC_Os02g39650, LOC_Os02g39730, LOC_Os02g39750, LOC_Os02g39764, LOC_Os02g39790, LOC_Os02g39810,
LOC_Os02g39870, LOC_Os02g39880, LOC_Os02g39950, LOC_Os02g40000, LOC_Os02g40050, LOC_Os02g40080, LOC_Os02g40140, LOC_Os02g40150, LOC_Os02g40170, LOC_Os02g40220, LOC_Os02g40300, LOC_Os02g40330, LOC_Os02g40370, LOC_Os02g40410, LOC_Os02g40420, LOC_Os02g40430, LOC_Os02g40490, LOC_Os02g40540, LOC_Os02g40630, LOC_Os02g40664, LOC_Os02g40680, LOC_Os02g40810, LOC_Os02g40830, LOC_Os02g40850, LOC_Os02g40860,
LOC_Os02g40880, LOC_Os02g40930, LOC_Os02g41480, LOC_Os02g41490, LOC_Os02g41520, LOC_Os02g41530, LOC_Os02g41540, LOC_Os02g41550, LOC_Os02g41570, LOC_Os02g41590, LOC_Os02g41610, LOC_Os02g41620, LOC_Os02g41730, LOC_Os02g41740, LOC_Os02g41750, LOC_Os02g41780, LOC_Os02g41800, LOC_Os02g41850, LOC_Os02g41920, LOC_Os02g41940, LOC_Os02g41980, LOC_Os02g42070, LOC_Os02g42090, LOC_Os02g42100, LOC_Os02g42120,
LOC_Os02g42200, LOC_Os02g42210, LOC_Os02g42310, LOC_Os02g42330, LOC_Os02g42340, LOC_Os02g42430, LOC_Os02g42470, LOC_Os02g42550, LOC_Os02g42580, LOC_Os02g42590, LOC_Os02g42670, LOC_Os02g42700, LOC_Os02g42710, LOC_Os02g42800, LOC_Os02g42920, LOC_Os02g42930, LOC_Os02g43060, LOC_Os02g43070, LOC_Os02g43130, LOC_Os02g43160, LOC_Os02g43220, LOC_Os02g43310, LOC_Os02g43320, LOC_Os02g43380, LOC_Os02g43390,
LOC_Os02g43400, LOC_Os02g43440, LOC_Os02g43490, LOC_Os02g43510, LOC_Os02g43570, LOC_Os02g43600, LOC_Os02g43620, LOC_Os02g43640, LOC_Os02g43810, LOC_Os02g43830, LOC_Os02g43870, LOC_Os02g43920, LOC_Os02g43950, LOC_Os02g44000, LOC_Os02g44030, LOC_Os02g44050, LOC_Os02g44070, LOC_Os02g44100, LOC_Os02g44102, LOC_Os02g44124, LOC_Os02g44132, LOC_Os02g44136, LOC_Os02g44140, LOC_Os02g44200, LOC_Os02g44270,
LOC_Os02g44370, LOC_Os02g44410, LOC_Os02g44480, LOC_Os02g44530, LOC_Os02g44570, LOC_Os02g44599, LOC_Os02g44670, LOC_Os02g44690, LOC_Os02g44700, LOC_Os02g44710, LOC_Os02g44750, LOC_Os02g44830, LOC_Os02g44880, LOC_Os02g44900, LOC_Os02g44950, LOC_Os02g45030, LOC_Os02g45080, LOC_Os02g45090, LOC_Os02g45140, LOC_Os02g45210, LOC_Os02g45240, LOC_Os02g45280, LOC_Os02g45290, LOC_Os02g45330, LOC_Os02g45390,
LOC_Os02g45470, LOC_Os02g45580, LOC_Os02g45610, LOC_Os02g45630, LOC_Os02g45770, LOC_Os02g45830, LOC_Os02g45880, LOC_Os02g45920, LOC_Os02g45940, LOC_Os02g45950, LOC_Os02g46040, LOC_Os02g46120, LOC_Os02g46130, LOC_Os02g46170, LOC_Os02g46200, LOC_Os02g46300, LOC_Os02g46320, LOC_Os02g46350, LOC_Os02g46360, LOC_Os02g46400, LOC_Os02g46440, LOC_Os02g46540, LOC_Os02g46700, LOC_Os02g46710, LOC_Os02g46720,
LOC_Os02g46820, LOC_Os02g46839, LOC_Os02g46870, LOC_Os02g46890, LOC_Os02g46950, LOC_Os02g46956, LOC_Os02g46962, LOC_Os02g46980, LOC_Os02g47060, LOC_Os02g47070, LOC_Os02g47120, LOC_Os02g47140, LOC_Os02g47160, LOC_Os02g47180, LOC_Os02g47200, LOC_Os02g47260, LOC_Os02g47330, LOC_Os02g47360, LOC_Os02g47430, LOC_Os02g47440, LOC_Os02g47580, LOC_Os02g47590, LOC_Os02g47610, LOC_Os02g47650, LOC_Os02g47730,
LOC_Os02g47744, LOC_Os02g47770, LOC_Os02g47870, LOC_Os02g47890, LOC_Os02g47910, LOC_Os02g47930, LOC_Os02g47980, LOC_Os02g48030, LOC_Os02g48070, LOC_Os02g48094, LOC_Os02g48122, LOC_Os02g48130, LOC_Os02g48160, LOC_Os02g48220, LOC_Os02g48260, LOC_Os02g48270, LOC_Os02g48280, LOC_Os02g48390, LOC_Os02g48470, LOC_Os02g48510, LOC_Os02g48530, LOC_Os02g48650, LOC_Os02g48660, LOC_Os02g48670, LOC_Os02g48700,
LOC_Os02g48750, LOC_Os02g48790, LOC_Os02g48800, LOC_Os02g48850, LOC_Os02g48860, LOC_Os02g48880, LOC_Os02g48910, LOC_Os02g48920, LOC_Os02g49030, LOC_Os02g49080, LOC_Os02g49110, LOC_Os02g49130, LOC_Os02g49150, LOC_Os02g49160, LOC_Os02g49180, LOC_Os02g49230, LOC_Os02g49250, LOC_Os02g49320, LOC_Os02g49326, LOC_Os02g49332, LOC_Os02g49360, LOC_Os02g49420, LOC_Os02g49460, LOC_Os02g49500, LOC_Os02g49610,
LOC_Os02g49620, LOC_Os02g49650, LOC_Os02g49680, LOC_Os02g49780, LOC_Os02g49810, LOC_Os02g49830, LOC_Os02g49910, LOC_Os02g49960, LOC_Os02g50000, LOC_Os02g50060, LOC_Os02g50070, LOC_Os02g50080, LOC_Os02g50090, LOC_Os02g50100, LOC_Os02g50120, LOC_Os02g50210, LOC_Os02g50290, LOC_Os02g50300, LOC_Os02g50320, LOC_Os02g50360, LOC_Os02g50370, LOC_Os02g50372, LOC_Os02g50374, LOC_Os02g50380, LOC_Os02g50420,
LOC_Os02g50480, LOC_Os02g50500, LOC_Os02g50520, LOC_Os02g50540, LOC_Os02g50570, LOC_Os02g50610, LOC_Os02g50620, LOC_Os02g50630, LOC_Os02g50650, LOC_Os02g50670, LOC_Os02g50720, LOC_Os02g50760, LOC_Os02g50799, LOC_Os02g50940, LOC_Os02g51050, LOC_Os02g51130, LOC_Os02g51140, LOC_Os02g51190, LOC_Os02g51200, LOC_Os02g51210, LOC_Os02g51230, LOC_Os02g51350, LOC_Os02g51360, LOC_Os02g51410, LOC_Os02g51520,
LOC_Os02g51540, LOC_Os02g51580, LOC_Os02g51590, LOC_Os02g51700, LOC_Os02g51710, LOC_Os02g51740, LOC_Os02g51750, LOC_Os02g51790, LOC_Os02g51830, LOC_Os02g51840, LOC_Os02g51850, LOC_Os02g51870, LOC_Os02g51990, LOC_Os02g52030, LOC_Os02g52060, LOC_Os02g52080, LOC_Os02g52100, LOC_Os02g52200, LOC_Os02g52316, LOC_Os02g52350, LOC_Os02g52380, LOC_Os02g52420, LOC_Os02g52460, LOC_Os02g52480, LOC_Os02g52520,
LOC_Os02g52540, LOC_Os02g52744, LOC_Os02g52770, LOC_Os02g52860, LOC_Os02g52880, LOC_Os02g52900, LOC_Os02g52934, LOC_Os02g52940, LOC_Os02g53090, LOC_Os02g53169, LOC_Os02g53210, LOC_Os02g53270, LOC_Os02g53290, LOC_Os02g53340, LOC_Os02g53380, LOC_Os02g53400, LOC_Os02g53430, LOC_Os02g53440, LOC_Os02g53450, LOC_Os02g53550, LOC_Os02g53790, LOC_Os02g53800, LOC_Os02g53880, LOC_Os02g53950, LOC_Os02g54040,
LOC_Os02g54140, LOC_Os02g54200, LOC_Os02g54210, LOC_Os02g54254, LOC_Os02g54290, LOC_Os02g54410, LOC_Os02g54440, LOC_Os02g54500, LOC_Os02g54510, LOC_Os02g54520, LOC_Os02g54540, LOC_Os02g54580, LOC_Os02g54690, LOC_Os02g54710, LOC_Os02g54720, LOC_Os02g54750, LOC_Os02g54770, LOC_Os02g54810, LOC_Os02g54820, LOC_Os02g54830, LOC_Os02g55040, LOC_Os02g55070, LOC_Os02g55090, LOC_Os02g55100, LOC_Os02g55120,
LOC_Os02g55140, LOC_Os02g55150, LOC_Os02g55160, LOC_Os02g55250, LOC_Os02g55260, LOC_Os02g55270, LOC_Os02g55280, LOC_Os02g55370, LOC_Os02g55380, LOC_Os02g55400, LOC_Os02g55410, LOC_Os02g55440, LOC_Os02g55470, LOC_Os02g55530, LOC_Os02g55630, LOC_Os02g55689, LOC_Os02g55720, LOC_Os02g55770, LOC_Os02g55880, LOC_Os02g55910, LOC_Os02g55920, LOC_Os02g55940, LOC_Os02g55950, LOC_Os02g56014, LOC_Os02g56020,
LOC_Os02g56090, LOC_Os02g56110, LOC_Os02g56130, LOC_Os02g56160, LOC_Os02g56200, LOC_Os02g56210, LOC_Os02g56219, LOC_Os02g56320, LOC_Os02g56360, LOC_Os02g56470, LOC_Os02g56480, LOC_Os02g56530, LOC_Os02g56540, LOC_Os02g56565, LOC_Os02g56600, LOC_Os02g56640, LOC_Os02g56710, LOC_Os02g56730, LOC_Os02g56740, LOC_Os02g56750, LOC_Os02g56760, LOC_Os02g56770, LOC_Os02g56910, LOC_Os02g56930, LOC_Os02g56950,
LOC_Os02g56960, LOC_Os02g56970, LOC_Os02g56980, LOC_Os02g56990, LOC_Os02g57000, LOC_Os02g57020, LOC_Os02g57030, LOC_Os02g57050, LOC_Os02g57090, LOC_Os02g57100, LOC_Os02g57170, LOC_Os02g57180, LOC_Os02g57210, LOC_Os02g57220, LOC_Os02g57240, LOC_Os02g57290, LOC_Os02g57330, LOC_Os02g57340, LOC_Os02g57360, LOC_Os02g57380, LOC_Os02g57430, LOC_Os02g57460, LOC_Os02g57470, LOC_Os02g57500, LOC_Os02g57510,
LOC_Os02g57570, LOC_Os02g57580, LOC_Os02g57590, LOC_Os02g57640, LOC_Os02g57670, LOC_Os02g57800, LOC_Os02g57850, LOC_Os02g57854, LOC_Os02g57870, LOC_Os02g57890, LOC_Os02g57900, LOC_Os02g57910, LOC_Os02g57924, LOC_Os02g57940, LOC_Os02g57980, LOC_Os02g57990, LOC_Os02g58010, LOC_Os02g58060, LOC_Os02g58070, LOC_Os02g58170, LOC_Os02g58200, LOC_Os02g58210, LOC_Os02g58220, LOC_Os02g58230, LOC_Os02g58250,
LOC_Os02g58300, LOC_Os02g58330, LOC_Os02g58340, LOC_Os02g58410, LOC_Os02g58470, LOC_Os02g58500, LOC_Os02g58510, LOC_Os02g58520, LOC_Os02g58530, LOC_Os02g58590, LOC_Os02g58620, LOC_Os02g58660, LOC_Os02g58770, LOC_Os03g01018, LOC_Os03g01040, LOC_Os03g01080, LOC_Os03g01100, LOC_Os03g01140, LOC_Os03g01170, LOC_Os03g01190, LOC_Os03g01222, LOC_Os03g01250, LOC_Os03g01290, LOC_Os03g01340, LOC_Os03g01390,
LOC_Os03g01430, LOC_Os03g01530, LOC_Os03g01540, LOC_Os03g01570, LOC_Os03g01590, LOC_Os03g01620, LOC_Os03g01720, LOC_Os03g01770, LOC_Os03g01780, LOC_Os03g01790, LOC_Os03g01840, LOC_Os03g01850, LOC_Os03g01890, LOC_Os03g01900, LOC_Os03g01910, LOC_Os03g01960, LOC_Os03g01970, LOC_Os03g02010, LOC_Os03g02030, LOC_Os03g02050, LOC_Os03g02060, LOC_Os03g02120, LOC_Os03g02130, LOC_Os03g02150, LOC_Os03g02200,
LOC_Os03g02230, LOC_Os03g02260, LOC_Os03g02280, LOC_Os03g02310, LOC_Os03g02350, LOC_Os03g02390, LOC_Os03g02400, LOC_Os03g02410, LOC_Os03g02420, LOC_Os03g02480, LOC_Os03g02530, LOC_Os03g02540, LOC_Os03g02544, LOC_Os03g02580, LOC_Os03g02590, LOC_Os03g02620, LOC_Os03g02700, LOC_Os03g02730, LOC_Os03g02790, LOC_Os03g02874, LOC_Os03g02890, LOC_Os03g02900, LOC_Os03g02939, LOC_Os03g02980, LOC_Os03g03000
